L-serine biosynthesis in Halomonas halmophila

Class: Amino-acid biosynthesis. Proteins placed by automatic annotation (unreviewed entries).

Sub-pathway: L-serine from 3-phospho-D-glycerate
Step 1 of 3: phosphoglycerate dehydrogenase (EC 1.1.1.95); 2-oxoglutarate reductase (EC 1.1.1.399). Genes: serA (HHA01_15840, A0A4Y4EZJ3)
  (2R)-3-phosphoglycerate + NAD(+) = 3-phosphooxypyruvate + NADH + H(+) [RHEA:12641]
  (R)-2-hydroxyglutarate + NAD(+) = 2-oxoglutarate + NADH + H(+) [RHEA:49612]
Step 2 of 3: phosphoserine transaminase (EC 2.6.1.52). Genes: serC (HHA01_15400, A0A4Y4EZT7)
  O-phospho-L-serine + 2-oxoglutarate = 3-phosphooxypyruvate + L-glutamate [RHEA:14329]
  4-(phosphooxy)-L-threonine + 2-oxoglutarate = (R)-3-hydroxy-2-oxo-4-phosphooxybutanoate + L-glutamate [RHEA:16573]
Step 3 of 3: phosphoserine phosphatase (EC 3.1.3.3). Genes: HHA01_02870 (A0A4Y4F112)
  O-phospho-L-serine + H2O = L-serine + phosphate [RHEA:21208]
  O-phospho-D-serine + H2O = D-serine + phosphate [RHEA:24873]
